EMBL GEMs Mycobacterium obuense DSM 44075: Phosphate and sulfur
Organism: Mycobacterium obuense DSM 44075
8 reactions and 2 genes.
The model file names no subsystems; reactions are grouped by the subsystem or pathway that their identifiers have in BiGG, VMH, KEGG or MetaCyc, so a group may be only a fragment of its pathway.

1. FMN dependent monooxygenase  ethanesulfonate
   O2 + Ethanesulfonate + Flavin mononucleotide reduced => Acetaldehyde + FMN + H+ + H2O + Sulfite  (cytosol)
   Genes: WP_048424747.1

2. Sulfite reductase  NADPH2, EC 1.8.1.2
   4 H+ + 3 NADPH + Sulfite => 3 H2O + Hydrogen sulfide + 3 NADP+  (cytosol)
   Genes: WP_082164387.1

3. FmnRD dependent monooxygenase  methanesulfonate
   Methanesulfonate + O2 + Flavin mononucleotide reduced => Formaldehyde + FMN + H+ + H2O + Sulfite  (cytosol)
   Genes: WP_048424747.1

4. FMN dependent monooxygenase  butanesulfonate
   O2 + Butanesulfonate + Flavin mononucleotide reduced => Butanal + FMN + H+ + H2O + Sulfite  (cytosol)
   Genes: WP_048424747.1

5. FMN dependent monooxygenase  hexanesulfonate
   O2 + Flavin mononucleotide reduced + Hexanesulfonate => FMN + H+ + H2O + Sulfite + Hexanal  (cytosol)
   Genes: WP_048424747.1

6. FMN dependent monooxygenase  taurine
   O2 + Taurine + Flavin mononucleotide reduced => FMN + H+ + H2O + Sulfite + Aminoacetaldehyde  (cytosol)
   Genes: WP_048424747.1

7. FMN dependent monooxygenase  sulfoacetate
   O2 + Flavin mononucleotide reduced + Sulfoacetate => FMN + Glyoxylate + H+ + H2O + Sulfite  (cytosol)
   Genes: WP_048424747.1

8. FMN dependent monooxygenase  isethionate
   O2 + Flavin mononucleotide reduced + Isethionate => FMN + Glycolaldehyde + H+ + H2O + Sulfite  (cytosol)
   Genes: WP_048424747.1